A KEGG organism pathway
Organism: Qipengyuania aurantiaca (Prokaryotes > Bacteria > Alphaproteobacteria > Qipengyuania)
The steps and any description are KEGG's general ones. This genome's genes are matched to them by orthology.
Only part of this genome's gene assignments is listed here.

Reaction sequence 1 (genes listed for only part of it):
1) GTP => Formamidopyrimidine nucleoside triphosphate. GTP + H2O <=> Formamidopyrimidine nucleoside triphosphate (R00428, EC 3.5.4.16). Catalysed by GTP cyclohydrolase IA: folE (K3148_11045).
2) Formamidopyrimidine nucleoside triphosphate => 2,5-Diaminopyrimidine nucleoside triphosphate. Formamidopyrimidine nucleoside triphosphate + H2O <=> 2,5-Diaminopyrimidine nucleoside triphosphate + Formate (R05046, EC 3.5.4.16). Catalysed by GTP cyclohydrolase IA: folE.
3) 2,5-Diaminopyrimidine nucleoside triphosphate <=> 2,5-Diamino-6-(5'-triphosphoryl-3',4'-trihydroxy-2'-oxopentyl)-amino-4-oxopyrimidine (R05048, EC 3.5.4.16). Catalysed by GTP cyclohydrolase IA: folE.
4) 2,5-Diamino-6-(5'-triphosphoryl-3',4'-trihydroxy-2'-oxopentyl)-amino-4-oxopyrimidine => 7,8-Dihydroneopterin 3'-triphosphate. 7,8-Dihydroneopterin 3'-triphosphate + H2O <=> 2,5-Diamino-6-(5'-triphosphoryl-3',4'-trihydroxy-2'-oxopentyl)-amino-4-oxopyrimidine (R04639, EC 3.5.4.16). Catalysed by GTP cyclohydrolase IA: folE.
5) 7,8-Dihydroneopterin 3'-triphosphate => Dihydroneopterin phosphate. Reaction R04638.
6) Dihydroneopterin phosphate => 7,8-Dihydroneopterin. Reaction R04621.
- Alternative to steps 5-6: 7,8-Dihydroneopterin 3'-triphosphate => 7,8-Dihydroneopterin. 7,8-Dihydroneopterin 3'-triphosphate + 3 H2O <=> 7,8-Dihydroneopterin + 3 Orthophosphate (R04620, EC 3.1.3.1). Catalysed by alkaline phosphatase D: K3148_05935.
7) 7,8-Dihydroneopterin => 6-(Hydroxymethyl)-7,8-dihydropterin. 7,8-Dihydroneopterin <=> Glycolaldehyde + 6-(Hydroxymethyl)-7,8-dihydropterin (R03504, EC 4.1.2.25). Catalysed by 7,8-dihydroneopterin aldolase/epimerase/oxygenase: K3148_09915.
8) 6-(Hydroxymethyl)-7,8-dihydropterin => 6-Hydroxymethyl-7,8-dihydropterin diphosphate. ATP + 6-(Hydroxymethyl)-7,8-dihydropterin <=> AMP + 6-Hydroxymethyl-7,8-dihydropterin diphosphate (R03503, EC 2.7.6.3). Catalysed by 2-amino-4-hydroxy-6-hydroxymethyldihydropteridine diphosphokinase: folK (K3148_08030).
9) From the product of step 7: 6-(Hydroxymethyl)-7,8-dihydropterin => Dihydropteroate. 6-(Hydroxymethyl)-7,8-dihydropterin + 4-Aminobenzoate <=> Dihydropteroate + H2O (R03066, EC 2.5.1.15). Catalysed by dihydropteroate synthase: folP (K3148_09425).
10) From the product of step 8: 6-Hydroxymethyl-7,8-dihydropterin diphosphate => Dihydropteroate. 6-Hydroxymethyl-7,8-dihydropterin diphosphate + 4-Aminobenzoate <=> Diphosphate + Dihydropteroate (R03067, EC 2.5.1.15). Catalysed by dihydropteroate synthase: folP.
11) Dihydropteroate => Dihydrofolate. ATP + Dihydropteroate + L-Glutamate <=> ADP + Orthophosphate + Dihydrofolate (R02237, EC 6.3.2.12, 6.3.2.17). Catalysed by dihydrofolate synthase / folylpolyglutamate synthase: K3148_11760.
12) Dihydrofolate <=> Tetrahydrofolate. Tetrahydrofolate + NAD+ <=> Dihydrofolate + NADH + H+ (R00936, EC 1.5.1.3). Catalysed by dihydrofolate reductase: K3148_04935. Alternatively: Tetrahydrofolate + NADP+ <=> Dihydrofolate + NADPH + H+ (R00939, EC 1.5.1.3). Catalysed by dihydrofolate reductase: K3148_04935.

Reaction sequence 2:
1) GTP => (8S)-3',8-Cyclo-7,8-dihydroguanosine 5'-triphosphate. GTP + S-Adenosyl-L-methionine + Reduced acceptor <=> (8S)-3',8-Cyclo-7,8-dihydroguanosine 5'-triphosphate + 5'-Deoxyadenosine + L-Methionine + Acceptor (R09394, EC 4.1.99.22). Catalysed by GTP 3',8-cyclase: moaA (K3148_07640).
2) (8S)-3',8-Cyclo-7,8-dihydroguanosine 5'-triphosphate => Precursor Z. (8S)-3',8-Cyclo-7,8-dihydroguanosine 5'-triphosphate + H2O <=> Precursor Z + Diphosphate (R11372, EC 4.6.1.17). Catalysed by cyclic pyranopterin monophosphate synthase: moaC (K3148_12610).
3) Precursor Z => Molybdopterin. Precursor Z + 2 Thiocarboxy-[sulfur-carrier protein] <=> Molybdopterin + 2 Sulfur-carrier protein (R09395, EC 2.8.1.12). Catalysed by molybdopterin synthase catalytic subunit: K3148_09930.
4) Molybdopterin => Adenylated molybdopterin. ATP + Molybdopterin <=> Diphosphate + Adenylated molybdopterin (R09726, EC 2.7.7.75). Catalysed by molybdopterin adenylyltransferase: moaB (K3148_12950).
5) Adenylated molybdopterin => Molybdoenzyme molybdenum cofactor. Adenylated molybdopterin + Molybdate <=> Molybdoenzyme molybdenum cofactor + AMP + H2O (R09735, EC 2.10.1.1). Catalysed by molybdopterin molybdotransferase: K3148_07635.

Reaction sequence 3 (genes listed for only part of it):
1) GTP => Formamidopyrimidine nucleoside triphosphate. Reaction R00428 (folE), as in step 1 of reaction sequence 1.
2) Formamidopyrimidine nucleoside triphosphate => 2,5-Diaminopyrimidine nucleoside triphosphate. Reaction R05046 (folE), as in step 2 of reaction sequence 1.
3) 2,5-Diaminopyrimidine nucleoside triphosphate => 2,5-Diamino-6-(5'-triphosphoryl-3',4'-trihydroxy-2'-oxopentyl)-amino-4-oxopyrimidine. Reaction R05048 (folE), as in step 3 of reaction sequence 1.
4) 2,5-Diamino-6-(5'-triphosphoryl-3',4'-trihydroxy-2'-oxopentyl)-amino-4-oxopyrimidine => 7,8-Dihydroneopterin 3'-triphosphate. Reaction R04639 (folE), as in step 4 of reaction sequence 1.
5) 7,8-Dihydroneopterin 3'-triphosphate => 6-Carboxy-5,6,7,8-tetrahydropterin. Reaction R09959.
6) 6-Carboxy-5,6,7,8-tetrahydropterin => 7-Carboxy-7-carbaguanine. 6-Carboxy-5,6,7,8-tetrahydropterin <=> 7-Carboxy-7-carbaguanine + Ammonia (R10002, EC 4.3.99.3). Catalysed by 7-carboxy-7-deazaguanine synthase: K3148_02145.
7) 7-Carboxy-7-carbaguanine => 7-Cyano-7-carbaguanine. 2 ATP + Ammonia + 7-Carboxy-7-carbaguanine <=> 2 AMP + 2 Diphosphate + 7-Cyano-7-carbaguanine (R09978, EC 6.3.4.20). Catalysed by 7-cyano-7-deazaguanine synthase: queC (K3148_04570).
8) 7-Cyano-7-carbaguanine => 7-Aminomethyl-7-carbaguanine. 7-Aminomethyl-7-carbaguanine + 2 NADP+ <=> 7-Cyano-7-carbaguanine + 2 NADPH + 2 H+ (R07605, EC 1.7.1.13). Catalysed by 7-cyano-7-deazaguanine reductase: queF (K3148_09110).

Further reactions:
- GTP => 2,5-Diamino-6-(5-phospho-D-ribosylamino)pyrimidin-4(3H)-one. GTP + 4 H2O <=> Formate + 2,5-Diamino-6-(5-phospho-D-ribosylamino)pyrimidin-4(3H)-one + 2 Orthophosphate (R00425, EC 3.5.4.25). Catalysed by GTP cyclohydrolase II: ribA (K3148_06795); 3,4-dihydroxy 2-butanone 4-phosphate synthase / GTP cyclohydrolase II: ribB (K3148_11920).
- 7,8-Dihydroneopterin => 7,8-Dihydroxanthopterin. 7,8-Dihydroneopterin + Oxygen <=> 7,8-Dihydroxanthopterin + Formate + Glycolaldehyde (R11037, EC 1.13.11.81). Catalysed by 7,8-dihydroneopterin aldolase/epimerase/oxygenase: K3148_09915.
- 7,8-Dihydroneopterin <=> 7,8-Dihydromonapterin (R11073, EC 5.1.99.8). Catalysed by 7,8-dihydroneopterin aldolase/epimerase/oxygenase: K3148_09915.
- Dihydrofolate <=> Folate. Dihydrofolate + NAD+ <=> Folate + NADH + H+ (R02235, EC 1.5.1.3). Catalysed by dihydrofolate reductase: K3148_04935.
- Folate => Tetrahydrofolate. Tetrahydrofolate + 2 NAD+ <=> Folate + 2 NADH + 2 H+ (R00937, EC 1.5.1.3). Catalysed by dihydrofolate reductase: K3148_04935.
- Tetrahydrofolate <=> THF-L-glutamate. ATP + Tetrahydrofolate + L-Glutamate <=> ADP + Orthophosphate + THF-L-glutamate (R00942, EC 6.3.2.17). Catalysed by dihydrofolate synthase / folylpolyglutamate synthase: K3148_11760.
- Folate => Tetrahydrofolate. Tetrahydrofolate + 2 NADP+ <=> Folate + 2 NADPH + 2 H+ (R00940, EC 1.5.1.3). Catalysed by dihydrofolate reductase: K3148_04935.
- Dihydrofolate <=> Folate. Dihydrofolate + NADP+ <=> Folate + NADPH + H+ (R02236, EC 1.5.1.3). Catalysed by dihydrofolate reductase: K3148_04935.
- Tetrahydrobiopterin => 4a-Hydroxytetrahydrobiopterin. L-Phenylalanine + Tetrahydrobiopterin + Oxygen <=> L-Tyrosine + 4a-Hydroxytetrahydrobiopterin (R07211, EC 1.14.16.1). Catalysed by phenylalanine-4-hydroxylase: phhA (K3148_06870).
- 4a-Hydroxytetrahydrobiopterin => Dihydrobiopterin. 4a-Hydroxytetrahydrobiopterin <=> Dihydrobiopterin + H2O (R04734, EC 4.2.1.96). Catalysed by 4a-hydroxytetrahydrobiopterin dehydratase: K3148_01705.
- 7,8-Dihydrobiopterin => Tetrahydrobiopterin. Tetrahydrobiopterin + NADP+ <=> 7,8-Dihydrobiopterin + NADPH + H+ (R11765, EC 1.5.1.3). Catalysed by dihydrofolate reductase: K3148_04935.
- Molybdoenzyme molybdenum cofactor => Cytidylyl molybdenum cofactor. Molybdoenzyme molybdenum cofactor + CTP <=> Cytidylyl molybdenum cofactor + Diphosphate (R11582, EC 2.7.7.76). Catalysed by molybdenum cofactor cytidylyltransferase: K3148_00380.
- Chorismate => 4-Amino-4-deoxychorismate. Chorismate + L-Glutamine <=> 4-Amino-4-deoxychorismate + L-Glutamate (R01716, EC 2.6.1.85). Catalysed by para-aminobenzoate synthetase / 4-amino-4-deoxychorismate lyase: pabB (K3148_06765).
- 4-Amino-4-deoxychorismate => 4-Aminobenzoate. 4-Amino-4-deoxychorismate <=> 4-Aminobenzoate + Pyruvate (R05553, EC 4.1.3.38). Catalysed by para-aminobenzoate synthetase / 4-amino-4-deoxychorismate lyase: pabB.
- THF-polyglutamate <=> THF-polyglutamate. ATP + THF-polyglutamate(n) + L-Glutamate <=> ADP + Orthophosphate + THF-polyglutamate(n+1) (R04241, EC 6.3.2.17). Catalysed by dihydrofolate synthase / folylpolyglutamate synthase: K3148_11760.

Name of this pathway: Folate biosynthesis - Qipengyuania aurantiaca
KEGG pathway qar00790
Class: Metabolism > Metabolism of cofactors and vitamins

Modules complete in this genome:
- Tetrahydrofolate biosynthesis, GTP => THF (M00126)
- Molybdenum cofactor biosynthesis, GTP => molybdenum cofactor (M00880)
